Pathway: Fatty acid biosynthesis - Nitrosomonas eutropha
KEGG pathway net00061
Organism: Nitrosomonas eutropha (Prokaryotes > Bacteria > Betaproteobacteria > Nitrosomonas)
Derived from the reference map by orthology, which does not show that the pathway is active here.
Class: Metabolism > Lipid metabolism

## Fatty acid biosynthesis, elongation (module M00083, complete in this genome)
1) Acetyl-[acyl-carrier protein] + Malonyl-[acyl-carrier protein] => Acetoacetyl-[acp]. Acetyl-[acyl-carrier protein] + Malonyl-[acyl-carrier protein] <=> Acetoacetyl-[acp] + CO2 + Acyl-carrier protein (R04355, EC 2.3.1.179). Catalysed by 3-oxoacyl-[acyl-carrier-protein] synthase II: Neut_0466.
2) Acetoacetyl-[acp] <=> (3R)-3-Hydroxybutanoyl-[acyl-carrier protein]. (3R)-3-Hydroxybutanoyl-[acyl-carrier protein] + NADP+ <=> Acetoacetyl-[acp] + NADPH + H+ (R04533, EC 1.1.1.100). Catalysed by 3-oxoacyl-[acyl-carrier protein] reductase: Neut_0468.
3) (3R)-3-Hydroxybutanoyl-[acyl-carrier protein] <=> But-2-enoyl-[acyl-carrier protein]. (3R)-3-Hydroxybutanoyl-[acyl-carrier protein] <=> But-2-enoyl-[acyl-carrier protein] + H2O (R04428, EC 4.2.1.59). Catalysed by 3-hydroxyacyl-[acyl-carrier-protein] dehydratase: Neut_2025.
4) But-2-enoyl-[acyl-carrier protein] <=> Butyryl-[acp]. Butyryl-[acp] + NAD+ <=> But-2-enoyl-[acyl-carrier protein] + NADH + H+ (R04429, EC 1.3.1.9). Catalysed by enoyl-[acyl-carrier protein] reductase I: Neut_0663. Alternatively: Butyryl-[acp] + NADP+ <=> But-2-enoyl-[acyl-carrier protein] + NADPH + H+ (R04430, EC 1.3.1.10). Catalysed by enoyl-[acyl-carrier protein] reductase I: Neut_0663.
5) Butyryl-[acp] + Malonyl-[acyl-carrier protein] => 3-Oxohexanoyl-[acp]. Butyryl-[acp] + Malonyl-[acyl-carrier protein] <=> 3-Oxohexanoyl-[acp] + CO2 + Acyl-carrier protein (R04952, EC 2.3.1.179). Catalysed by 3-oxoacyl-[acyl-carrier-protein] synthase II: Neut_0466.
6) 3-Oxohexanoyl-[acp] <=> (3R)-3-Hydroxyhexanoyl-[acyl-carrier protein]. (3R)-3-Hydroxyhexanoyl-[acyl-carrier protein] + NADP+ <=> 3-Oxohexanoyl-[acp] + NADPH + H+ (R04953, EC 1.1.1.100). Catalysed by 3-oxoacyl-[acyl-carrier protein] reductase: Neut_0468.
7) (3R)-3-Hydroxyhexanoyl-[acyl-carrier protein] <=> trans-Hex-2-enoyl-[acp]. (3R)-3-Hydroxyhexanoyl-[acyl-carrier protein] <=> trans-Hex-2-enoyl-[acp] + H2O (R04954, EC 4.2.1.59). Catalysed by 3-hydroxyacyl-[acyl-carrier-protein] dehydratase: Neut_2025.
8) trans-Hex-2-enoyl-[acp] <=> Hexanoyl-[acp]. Hexanoyl-[acp] + NAD+ <=> trans-Hex-2-enoyl-[acp] + NADH + H+ (R04955, EC 1.3.1.9). Catalysed by enoyl-[acyl-carrier protein] reductase I: Neut_0663. Alternatively: Hexanoyl-[acp] + NADP+ <=> trans-Hex-2-enoyl-[acp] + NADPH + H+ (R04956, EC 1.3.1.10). Catalysed by enoyl-[acyl-carrier protein] reductase I: Neut_0663.
9) Hexanoyl-[acp] + Malonyl-[acyl-carrier protein] => 3-Oxooctanoyl-[acp]. Hexanoyl-[acp] + Malonyl-[acyl-carrier protein] <=> 3-Oxooctanoyl-[acp] + CO2 + Acyl-carrier protein (R04957, EC 2.3.1.179). Catalysed by 3-oxoacyl-[acyl-carrier-protein] synthase II: Neut_0466.
10) 3-Oxooctanoyl-[acp] <=> (3R)-3-Hydroxyoctanoyl-[acyl-carrier protein]. (3R)-3-Hydroxyoctanoyl-[acyl-carrier protein] + NADP+ <=> 3-Oxooctanoyl-[acp] + NADPH + H+ (R04536, EC 1.1.1.100). Catalysed by 3-oxoacyl-[acyl-carrier protein] reductase: Neut_0468.
11) (3R)-3-Hydroxyoctanoyl-[acyl-carrier protein] <=> trans-Oct-2-enoyl-[acp]. (3R)-3-Hydroxyoctanoyl-[acyl-carrier protein] <=> trans-Oct-2-enoyl-[acp] + H2O (R04537, EC 4.2.1.59). Catalysed by 3-hydroxyacyl-[acyl-carrier-protein] dehydratase: Neut_2025.
12) trans-Oct-2-enoyl-[acp] <=> Octanoyl-[acp]. Octanoyl-[acp] + NAD+ <=> trans-Oct-2-enoyl-[acp] + NADH + H+ (R04958, EC 1.3.1.9). Catalysed by enoyl-[acyl-carrier protein] reductase I: Neut_0663. Alternatively: Octanoyl-[acp] + NADP+ <=> trans-Oct-2-enoyl-[acp] + NADPH + H+ (R04959, EC 1.3.1.10). Catalysed by enoyl-[acyl-carrier protein] reductase I: Neut_0663.
13) Octanoyl-[acp] + Malonyl-[acyl-carrier protein] => 3-Oxodecanoyl-[acp]. Octanoyl-[acp] + Malonyl-[acyl-carrier protein] <=> 3-Oxodecanoyl-[acp] + CO2 + Acyl-carrier protein (R04960, EC 2.3.1.179). Catalysed by 3-oxoacyl-[acyl-carrier-protein] synthase II: Neut_0466.
14) 3-Oxodecanoyl-[acp] <=> (3R)-3-Hydroxydecanoyl-[acyl-carrier protein]. (3R)-3-Hydroxydecanoyl-[acyl-carrier protein] + NADP+ <=> 3-Oxodecanoyl-[acp] + NADPH (R04534, EC 1.1.1.100). Catalysed by 3-oxoacyl-[acyl-carrier protein] reductase: Neut_0468.
15) (3R)-3-Hydroxydecanoyl-[acyl-carrier protein] <=> trans-Dec-2-enoyl-[acp]. (3R)-3-Hydroxydecanoyl-[acyl-carrier protein] <=> trans-Dec-2-enoyl-[acp] + H2O (R04535, EC 4.2.1.59). Catalysed by 3-hydroxyacyl-[acyl-carrier-protein] dehydratase: Neut_2025.
16) trans-Dec-2-enoyl-[acp] <=> Decanoyl-[acp]. Decanoyl-[acp] + NAD+ <=> trans-Dec-2-enoyl-[acp] + NADH + H+ (R04961, EC 1.3.1.9). Catalysed by enoyl-[acyl-carrier protein] reductase I: Neut_0663. Alternatively: Decanoyl-[acp] + NADP+ <=> trans-Dec-2-enoyl-[acp] + NADPH + H+ (R04962, EC 1.3.1.10). Catalysed by enoyl-[acyl-carrier protein] reductase I: Neut_0663.
17) Decanoyl-[acp] + Malonyl-[acyl-carrier protein] => 3-Oxododecanoyl-[acp]. Decanoyl-[acp] + Malonyl-[acyl-carrier protein] <=> 3-Oxododecanoyl-[acp] + CO2 + Acyl-carrier protein (R04963, EC 2.3.1.179). Catalysed by 3-oxoacyl-[acyl-carrier-protein] synthase II: Neut_0466.
18) 3-Oxododecanoyl-[acp] <=> (3R)-3-Hydroxydodecanoyl-[acyl-carrier protein]. (3R)-3-Hydroxydodecanoyl-[acyl-carrier protein] + NADP+ <=> 3-Oxododecanoyl-[acp] + NADPH + H+ (R04964, EC 1.1.1.100). Catalysed by 3-oxoacyl-[acyl-carrier protein] reductase: Neut_0468.
19) (3R)-3-Hydroxydodecanoyl-[acyl-carrier protein] <=> trans-Dodec-2-enoyl-[acp]. (3R)-3-Hydroxydodecanoyl-[acyl-carrier protein] <=> trans-Dodec-2-enoyl-[acp] + H2O (R04965, EC 4.2.1.59). Catalysed by 3-hydroxyacyl-[acyl-carrier-protein] dehydratase: Neut_2025.
20) trans-Dodec-2-enoyl-[acp] <=> Dodecanoyl-[acyl-carrier protein]. Dodecanoyl-[acyl-carrier protein] + NAD+ <=> trans-Dodec-2-enoyl-[acp] + NADH + H+ (R04724, EC 1.3.1.9). Catalysed by enoyl-[acyl-carrier protein] reductase I: Neut_0663. Alternatively: Dodecanoyl-[acyl-carrier protein] + NADP+ <=> trans-Dodec-2-enoyl-[acp] + NADPH + H+ (R04725, EC 1.3.1.10). Catalysed by enoyl-[acyl-carrier protein] reductase I: Neut_0663.
21) Dodecanoyl-[acyl-carrier protein] + Malonyl-[acyl-carrier protein] => 3-Oxotetradecanoyl-[acp]. Dodecanoyl-[acyl-carrier protein] + Malonyl-[acyl-carrier protein] <=> 3-Oxotetradecanoyl-[acp] + CO2 + Acyl-carrier protein (R04726, EC 2.3.1.179). Catalysed by 3-oxoacyl-[acyl-carrier-protein] synthase II: Neut_0466.
22) 3-Oxotetradecanoyl-[acp] <=> (3R)-3-Hydroxytetradecanoyl-[acyl-carrier protein]. (3R)-3-Hydroxytetradecanoyl-[acyl-carrier protein] + NADP+ <=> 3-Oxotetradecanoyl-[acp] + NADPH + H+ (R04566, EC 1.1.1.100). Catalysed by 3-oxoacyl-[acyl-carrier protein] reductase: Neut_0468.
23) (3R)-3-Hydroxytetradecanoyl-[acyl-carrier protein] <=> trans-Tetradec-2-enoyl-[acp]. (3R)-3-Hydroxytetradecanoyl-[acyl-carrier protein] <=> trans-Tetradec-2-enoyl-[acp] + H2O (R04568, EC 4.2.1.59). Catalysed by 3-hydroxyacyl-[acyl-carrier-protein] dehydratase: Neut_2025.
24) trans-Tetradec-2-enoyl-[acp] <=> Tetradecanoyl-[acp]. Tetradecanoyl-[acp] + NAD+ <=> trans-Tetradec-2-enoyl-[acp] + NADH + H+ (R04966, EC 1.3.1.9). Catalysed by enoyl-[acyl-carrier protein] reductase I: Neut_0663. Alternatively: Tetradecanoyl-[acp] + NADP+ <=> trans-Tetradec-2-enoyl-[acp] + NADPH + H+ (R04967, EC 1.3.1.10). Catalysed by enoyl-[acyl-carrier protein] reductase I: Neut_0663.
25) Tetradecanoyl-[acp] + Malonyl-[acyl-carrier protein] => 3-Oxohexadecanoyl-[acp]. Tetradecanoyl-[acp] + Malonyl-[acyl-carrier protein] <=> 3-Oxohexadecanoyl-[acp] + CO2 + Acyl-carrier protein (R04968, EC 2.3.1.179). Catalysed by 3-oxoacyl-[acyl-carrier-protein] synthase II: Neut_0466.
26) 3-Oxohexadecanoyl-[acp] <=> (3R)-3-Hydroxypalmitoyl-[acyl-carrier protein]. (3R)-3-Hydroxypalmitoyl-[acyl-carrier protein] + NADP+ <=> 3-Oxohexadecanoyl-[acp] + NADPH + H+ (R04543, EC 1.1.1.100). Catalysed by 3-oxoacyl-[acyl-carrier protein] reductase: Neut_0468.
27) (3R)-3-Hydroxypalmitoyl-[acyl-carrier protein] <=> trans-Hexadec-2-enoyl-[acp]. (3R)-3-Hydroxypalmitoyl-[acyl-carrier protein] <=> trans-Hexadec-2-enoyl-[acp] + H2O (R04544, EC 4.2.1.59). Catalysed by 3-hydroxyacyl-[acyl-carrier-protein] dehydratase: Neut_2025.
28) trans-Hexadec-2-enoyl-[acp] <=> Hexadecanoyl-[acp]. Hexadecanoyl-[acp] + NAD+ <=> trans-Hexadec-2-enoyl-[acp] + NADH + H+ (R04969, EC 1.3.1.9). Catalysed by enoyl-[acyl-carrier protein] reductase I: Neut_0663. Alternatively: Hexadecanoyl-[acp] + NADP+ <=> trans-Hexadec-2-enoyl-[acp] + NADPH + H+ (R04970, EC 1.3.1.10). Catalysed by enoyl-[acyl-carrier protein] reductase I: Neut_0663.

## Fatty acid biosynthesis, initiation (module M00082, complete in this genome)
1) Acetyl-CoA <=> Malonyl-CoA. ATP + Acetyl-CoA + HCO3- <=> ADP + Orthophosphate + Malonyl-CoA (R00742, EC 6.4.1.2). Catalysed by acetyl-CoA carboxylase, biotin carboxylase subunit: Neut_1899; acetyl-CoA carboxylase carboxyl transferase subunit alpha: Neut_2398; acetyl-CoA carboxylase carboxyl transferase subunit beta: Neut_1154; acetyl-CoA carboxylase biotin carboxyl carrier protein: Neut_1900.
2) Malonyl-CoA => Malonyl-[acyl-carrier protein]. Malonyl-CoA + Acyl-carrier protein <=> CoA + Malonyl-[acyl-carrier protein] (R01626, EC 2.3.1.39). Catalysed by [acyl-carrier-protein] S-malonyltransferase: Neut_0469.
3) From the substrate of step 1: Acetyl-CoA => Acetyl-[acyl-carrier protein]. Reaction R01624. No gene is listed for this step.
4) Acetyl-[acyl-carrier protein] + Malonyl-[acyl-carrier protein] => Acetoacetyl-[acp]. Reaction R04355 (Neut_0466), as in step 1 of module M00083.
  Alternative to steps 3-4: Acetyl-CoA + Malonyl-[acyl-carrier protein] => Acetoacetyl-[acp]. Acetyl-CoA + Malonyl-[acyl-carrier protein] <=> Acetoacetyl-[acp] + CoA + CO2 (R10707, EC 2.3.1.180). Catalysed by 3-oxoacyl-[acyl-carrier-protein] synthase III: Neut_0470.

## Further reactions
  Hexadecanoic acid => Palmitoyl-CoA. ATP + Hexadecanoic acid + CoA <=> AMP + Palmitoyl-CoA + Diphosphate (R01280, EC 6.2.1.3). Catalysed by long-chain-fatty-acid---CoA ligase: Neut_0702.
  Acyl-[acyl-carrier protein] + Malonyl-[acyl-carrier protein] => 3-Oxoacyl-[acyl-carrier protein]. Acyl-[acyl-carrier protein] + Malonyl-[acyl-carrier protein] <=> 3-Oxoacyl-[acyl-carrier protein] + CO2 + Acyl-carrier protein (R02768, EC 2.3.1.179). Catalysed by 3-oxoacyl-[acyl-carrier-protein] synthase II: Neut_0466.
  3-Oxoacyl-[acyl-carrier protein] <=> (3R)-3-Hydroxyacyl-[acyl-carrier protein]. (3R)-3-Hydroxyacyl-[acyl-carrier protein] + NADP+ <=> 3-Oxoacyl-[acyl-carrier protein] + NADPH + H+ (R02767, EC 1.1.1.100). Catalysed by 3-oxoacyl-[acyl-carrier protein] reductase: Neut_0468.
  (3R)-3-Hydroxyacyl-[acyl-carrier protein] <=> trans-2,3-Dehydroacyl-[acyl-carrier protein]. (3R)-3-Hydroxyacyl-[acyl-carrier protein] <=> trans-2,3-Dehydroacyl-[acyl-carrier protein] + H2O (R10208, EC 4.2.1.59). Catalysed by 3-hydroxyacyl-[acyl-carrier-protein] dehydratase: Neut_2025.
  trans-2,3-Dehydroacyl-[acyl-carrier protein] <=> Acyl-[acyl-carrier protein]. Acyl-[acyl-carrier protein] + NAD+ <=> trans-2,3-Dehydroacyl-[acyl-carrier protein] + NADH + H+ (R01403, EC 1.3.1.9). Catalysed by enoyl-[acyl-carrier protein] reductase I: Neut_0663.
  trans-2,3-Dehydroacyl-[acyl-carrier protein] <=> Acyl-[acyl-carrier protein]. Acyl-[acyl-carrier protein] + NADP+ <=> trans-2,3-Dehydroacyl-[acyl-carrier protein] + NADPH + H+ (R01404, EC 1.3.1.10). Catalysed by enoyl-[acyl-carrier protein] reductase I: Neut_0663.
  Hexadecanoyl-[acp] + Malonyl-[acyl-carrier protein] => 3-Oxostearoyl-[acp]. Hexadecanoyl-[acp] + Malonyl-[acyl-carrier protein] <=> 3-Oxostearoyl-[acp] + Acyl-carrier protein + CO2 (R07762, EC 2.3.1.179). Catalysed by 3-oxoacyl-[acyl-carrier-protein] synthase II: Neut_0466.
  3-Oxostearoyl-[acp] <=> (3R)-3-Hydroxyoctadecanoyl-[acyl-carrier protein]. 3-Oxostearoyl-[acp] + NADPH + H+ <=> (3R)-3-Hydroxyoctadecanoyl-[acyl-carrier protein] + NADP+ (R07763, EC 1.1.1.100). Catalysed by 3-oxoacyl-[acyl-carrier protein] reductase: Neut_0468.
  (3R)-3-Hydroxyoctadecanoyl-[acyl-carrier protein] <=> (2E)-Octadecenoyl-[acp]. (3R)-3-Hydroxyoctadecanoyl-[acyl-carrier protein] <=> (2E)-Octadecenoyl-[acp] + H2O (R07764, EC 2.3.1.-, 4.2.1.-). Catalysed by 3-hydroxyacyl-[acyl-carrier-protein] dehydratase: Neut_2025.
  (2E)-Octadecenoyl-[acp] <=> Octadecanoyl-[acyl-carrier protein]. (2E)-Octadecenoyl-[acp] + NADH + H+ <=> Octadecanoyl-[acyl-carrier protein] + NAD+ (R07765, EC 1.3.1.9). Catalysed by enoyl-[acyl-carrier protein] reductase I: Neut_0663.
  Long-chain fatty acid => Long-chain acyl-CoA. ATP + Long-chain fatty acid + CoA <=> AMP + Diphosphate + Long-chain acyl-CoA (R00390, EC 6.2.1.3). Catalysed by long-chain-fatty-acid---CoA ligase: Neut_0702.

## Modules complete in this genome
  beta-Oxidation, acyl-CoA synthesis (M00086)
  Fatty acid biosynthesis, initiation (M00082)
  Fatty acid biosynthesis, elongation (M00083)
